A KEGG organism pathway
Organism: Halosimplex rubrum (Prokaryotes > Archaea > Methanobacteriota > Halosimplex)
Derived from the reference map by orthology, which does not show that the pathway is active here.

Reactions
* 3-Oxo-OPC8-CoA => OPC6-CoA. OPC6-CoA + Acetyl-CoA <=> CoA + 3-Oxo-OPC8-CoA (R07891, EC 2.3.1.16). Catalysed by acetyl-CoA acyltransferase: HZS55_21440.
* 3-Oxo-OPC6-CoA => OPC4-CoA. OPC4-CoA + Acetyl-CoA <=> CoA + 3-Oxo-OPC6-CoA (R07895, EC 2.3.1.16). Catalysed by acetyl-CoA acyltransferase: HZS55_21440.
* 3-Oxo-OPC4-CoA => (+)-7-Isojasmonic acid CoA. (+)-7-Isojasmonic acid CoA + Acetyl-CoA <=> CoA + 3-Oxo-OPC4-CoA (R07899, EC 2.3.1.16). Catalysed by acetyl-CoA acyltransferase: HZS55_21440.

Name of this pathway: alpha-Linolenic acid metabolism - Halosimplex rubrum
KEGG pathway hrr00592
Class: Metabolism > Lipid metabolism
